Pathway: Cobalamin transport and metabolism - Lysobacter capsici
KEGG pathway lcp04980
Organism: Lysobacter capsici (Prokaryotes > Bacteria > other Gammaproteobacteria > Lysobacter)
The steps and any description are KEGG's general ones. This genome's genes are matched to them by orthology.
Class: Organismal Systems > Digestive system

[Interactions and regulation (reference wiring, genes placed by orthology)]
  Key: -> activation, -| inhibition, => induced expression, =| repressed expression, --- binding, -+- dissociation, ..> indirect effect, -/- lost interaction, ... state change.
  LC55x_4088 [MMAB] -> Cob(II)alamin (binding/association)

[Genes]
  LC55x_4088: ATP:cob(I)alamin adenosyltransferase, putative [K00798; EC 2.5.1.17]
  LC55x_2823: homocysteine S-methyltransferase family protein [K00548; EC 2.1.1.13]
  metH (LC55x_2824): methionine synthase [K00548; EC 2.1.1.13]
